Aminobenzoate degradation in Eikenella glucosivorans
Subsystem of 2766967.3 (emmamglass/ProbioticsAndWomensHealth), a genome-scale metabolic model of Eikenella glucosivorans. It holds 6 reactions and 8 genes.
The model file names no subsystems; reactions are grouped by the subsystem or pathway that their identifiers have in BiGG, VMH, KEGG or MetaCyc, so a group may be only a fragment of its pathway.
Gene identifiers with a prefix, such as ecor:SAMEA4412678_0327, appear to be sequence matches in KEGG and can belong to other species.

reaction | equation | compartment | EC | gene rule | PMID
rxn00921_c: 4-Hydroxybenzoate Carboxy-Lyase (Phenol-Forming) | 4-Hydroxybenzoate + H+ -> Phenol + CO2 | cytosol | 4.1.1.61 | ecor:SAMEA4412678_0327 | -
rxn03969_c: vanillin:NAD oxidoreductase | Vanillin + H2O + NAD <-> Vanillate + NADH + 2 H+ | cytosol | 1.2.1.67 | phr:C6569_00880 | -
rxn03586_c: vanillate:oxygen oxidoreductase (demethylating) | NADH + O2 + H+ + Vanillate -> Protocatechuate + H2O + NAD + Formaldehyde | cytosol | 1.14.13.82 | cfus:CYFUS_001298 | -
rxn03870_c: Nitrile aminohydrolase | Cyanobenzene + 2 H2O <-> Benzoate + NH3 | cytosol | 3.5.5.1 | dar:Daro_3329 | -
rxn07623_c: 3-hydroxy-5-oxohexanoyl-CoA:acetate CoA-transferase | 3-Hydroxy-5-oxohexanoate + Acetyl-CoA <-> 3-Hydroxy-5-oxohexanoyl-CoA + Acetate | cytosol | 2.8.3.-, 2.8.3.8 | abut:Ami103574_04930 or tfr:BR63_08070 | -
rxn03869_c: Acylamide aminohydrolase | Benzamide + H2O -> NH3 + Benzoate | cytosol | 3.5.1.4 | lagg:B0E33_10030 or vei:Veis_0353 | -

Genes: ecor:SAMEA4412678_0327, phr:C6569_00880, dar:Daro_3329, abut:Ami103574_04930, tfr:BR63_08070, lagg:B0E33_10030, vei:Veis_0353, cfus:CYFUS_001298